A KEGG organism pathway
Organism: Pieris rapae (cabbage white) (Eukaryotes > Animals > Insects > Lepidoptera)
Genes are placed on KEGG's reference pathway by orthology. The organism may not use every step.

Reactions:
  Phenylpyruvate <=> L-Phenylalanine. L-Phenylalanine + 2-Oxoglutarate <=> Phenylpyruvate + L-Glutamate (R00694, EC 2.6.1.1, 2.6.1.5). Catalysed by tyrosine aminotransferase: Tat (111000348); aspartate aminotransferase, cytoplasmic: Got1 (110992304); aspartate aminotransferase, mitochondrial: Got2 (110999975).
  Phenylpyruvate => 2-Hydroxyphenylacetate. Phenylpyruvate + Oxygen <=> 2-Hydroxyphenylacetate + CO2 (R01372, EC 1.13.11.27). Catalysed by 4-hydroxyphenylpyruvate dioxygenase: 110995228, 110995237, 110999619.
  Phenylacetaldehyde <=> Phenylacetic acid. Phenylacetaldehyde + NAD+ + H2O <=> Phenylacetic acid + NADH + H+ (R02536, EC 1.2.1.5). Catalysed by aldehyde dehydrogenase (NAD(P)+): Aldh-III (111002674).
  Phenylacetaldehyde <=> Phenylacetic acid. Phenylacetaldehyde + NADP+ + H2O <=> Phenylacetic acid + NADPH + H+ (R02537, EC 1.2.1.5). Catalysed by aldehyde dehydrogenase (NAD(P)+): Aldh-III.
  Phenylpyruvate <=> 2-Hydroxy-3-phenylpropenoate (R01378, EC 5.3.2.1). Catalysed by phenylpyruvate tautomerase: Mif (110993229).
  L-Phenylalanine => Phenethylamine. L-Phenylalanine <=> Phenethylamine + CO2 (R00699, EC 4.1.1.28). Catalysed by aromatic-L-amino-acid/L-tryptophan decarboxylase: 110999632, 111001764.
  Phenethylamine <=> Phenylacetaldehyde. Phenethylamine + Oxygen + H2O <=> Phenylacetaldehyde + Ammonia + Hydrogen peroxide (R02613, EC 1.4.3.4). Catalysed by monoamine oxidase: shps (110993663).
  L-Phenylalanine => L-Tyrosine. Tetrahydrobiopterin + L-Phenylalanine + Oxygen <=> Dihydrobiopterin + L-Tyrosine + H2O (R01795, EC 1.14.16.1). Catalysed by phenylalanine-4-hydroxylase: 111003375.

Compounds on the reference map, across all species:
Pyruvate; Acetyl-CoA; Succinate; L-Phenylalanine; L-Tyrosine; Acetaldehyde; Succinyl-CoA; Fumarate; Phenylpyruvate; trans-Cinnamate; Benzoyl-CoA; Phenylacetyl-CoA; 2-Hydroxy-2,4-pentadienoate; Phenylacetaldehyde; 4-Hydroxyphenylacetate; 3-(2-Hydroxyphenyl)propanoate; trans-2-Hydroxycinnamate; alpha-Oxo-benzeneacetic acid; 3-Oxoadipyl-CoA; D-Phenylalanine; 2-Phenylacetamide; 2-Hydroxy-3-phenylpropenoate; N-Acetyl-L-phenylalanine; 4-Hydroxy-2-oxopentanoate; 3-(2,3-Dihydroxyphenyl)propanoate; Phenylacetylglutamine; 2-Hydroxy-6-oxonona-2,4-diene-1,9-dioate; Phenethylamine; 3-Hydroxyphenylacetate; Phenylacetylglycine; Phenyllactate; Phenylpropanoate; 2-Hydroxyphenylacetate; Phenylethyl alcohol; 2,6-Dihydroxyphenylacetate; Phenylacetic acid; 3-(3-Hydroxyphenyl)propanoic acid; cis-3-(Carboxy-ethyl)-3,5-cyclo-hexadiene-1,2-diol; trans-3-Hydroxycinnamate; cis-3-(3-Carboxyethenyl)-3,5-cyclohexadiene-1,2-diol; trans-2,3-Dihydroxycinnamate; 2-Hydroxy-6-ketononatrienedioate; 5-Carboxy-2-pentenoyl-CoA; (3S)-3-Hydroxyadipyl-CoA; Phenylglyoxylyl-CoA; 3-Oxo-5,6-dehydrosuberyl-CoA; 3-Oxo-5,6-dehydrosuberyl-CoA semialdehyde; 2-Oxepin-2(3H)-ylideneacetyl-CoA; 2-(1,2-Epoxy-1,2-dihydrophenyl)acetyl-CoA

Name of this pathway: Phenylalanine metabolism - Pieris rapae (cabbage white)
KEGG pathway prap00360
Class: Metabolism > Amino acid metabolism

Related pathways:
  Glycolysis / Gluconeogenesis; Citrate cycle (TCA cycle); Tyrosine metabolism; Phenylalanine, tyrosine and tryptophan biosynthesis
